Ectoine biosynthesis in Vreelandella hamiltonii

Class: Amine and polyamine biosynthesis. Proteins placed by automatic annotation (unreviewed entries).

Sub-pathway: L-ectoine from L-aspartate 4-semialdehyde
Step 1 of 3: diaminobutyrate--2-oxoglutarate transaminase (EC 2.6.1.76). Genes: ectB (GCM10007157_12170, A0A8H9I3R9)
  L-2,4-diaminobutanoate + 2-oxoglutarate = L-aspartate 4-semialdehyde + L-glutamate [RHEA:11160]
Step 2 of 3: diaminobutyrate acetyltransferase (EC 2.3.1.178). Genes: ectA (GCM10007157_06270, A0A8H9ITM2), ectA (GCM10007157_12160, A0A8H9LVQ6)
  L-2,4-diaminobutanoate + acetyl-CoA = (2S)-4-acetamido-2-aminobutanoate + CoA + H(+) [RHEA:16901]
Step 3 of 3: ectoine synthase (EC 4.2.1.108). Genes: ectC (GCM10007157_12180, A0A8H9I7A7), ectC (GCM10007157_06260, A0A8H9INV7)
  (2S)-4-acetamido-2-aminobutanoate = L-ectoine + H2O [RHEA:17281]
